Organism: Thiosulfatimonas sediminis aks77, genome GCF_011398355.1 (Gammaproteobacteria); 1 of 5 orthologous groups of one pathway present.

- Apt, Adenine/guanine phosphoribosyltransferases (COG0503; EC 2.4.2.7): HRR27_RS00600 (WP_173269299.1, 172 aa)
  AMP + diphosphate = 5-phospho-alpha-D-ribose 1-diphosphate + adenine
Not found in this genome: DeoD (COG0813), XapA (COG0005), HptA (COG0634), Hpt1 (COG2236)

Pathway or system: Purine salvage.
